Acetyl-CoA biosynthesis in Periconia macrospinosa

Class: Metabolic intermediate biosynthesis. Proteins placed by automatic annotation (unreviewed entries).

Sub-pathway: acetyl-CoA from acetate
Step 1 of 2: acetate kinase (EC 2.7.2.1). Genes: DM02DRAFT_543218 (A0A2V1D5Z2), DM02DRAFT_708105 (A0A2V1DQQ5)
  acetate + ATP = acetyl phosphate + ADP [RHEA:11352]
